UDP-N-acetyl-alpha-D-glucosamine biosynthesis in Methanobrevibacter curvatus

Class: Nucleotide-sugar biosynthesis. Proteins placed by automatic annotation (unreviewed entries).

Sub-pathway: UDP-N-acetyl-alpha-D-glucosamine from N-acetyl-alpha-D-glucosamine 1-phosphate
Step 1 of 1: UDP-N-acetylglucosamine diphosphorylase (EC 2.7.7.23); glucosamine-1-phosphate N-acetyltransferase (EC 2.3.1.157). Genes: rmlA_1 (MBCUR_03940, A0A166CN29)
  N-acetyl-alpha-D-glucosamine 1-phosphate + UTP + H(+) = UDP-N-acetyl-alpha-D-glucosamine + diphosphate [RHEA:13509]
  alpha-D-glucosamine 1-phosphate + acetyl-CoA = N-acetyl-alpha-D-glucosamine 1-phosphate + CoA + H(+) [RHEA:13725]
